GMP biosynthesis in Cryptosporangium phraense

Class: Purine metabolism. Proteins placed by automatic annotation (unreviewed entries).

Sub-pathway: GMP from XMP (L-Gln route)
Step 1 of 1: GMP synthase (glutamine-hydrolyzing) (EC 6.3.5.2). Genes: guaA (FL583_03260, A0A545AYQ1)
  XMP + L-glutamine + ATP + H2O = GMP + L-glutamate + AMP + diphosphate + 2 H(+) [RHEA:11680]
